L-tryptophan biosynthesis in Cohnella herbarum

Class: Amino-acid biosynthesis. Proteins placed by automatic annotation (unreviewed entries).

Sub-pathway: L-tryptophan from chorismate
Step 1 of 5: anthranilate synthase (EC 4.1.3.27). Genes: trpE (HH215_04000, A0A7Z2ZK63)
  chorismate + L-glutamine = anthranilate + pyruvate + L-glutamate + H(+) [RHEA:21732]
Step 2 of 5: anthranilate phosphoribosyltransferase (EC 2.4.2.18). Genes: trpD (HH215_04005, A0A7Z2ZK35)
  N-(5-phospho-beta-D-ribosyl)anthranilate + diphosphate = 5-phospho-alpha-D-ribose 1-diphosphate + anthranilate [RHEA:11768]
Step 3 of 5: phosphoribosylanthranilate isomerase (EC 5.3.1.24). Genes: trpF (HH215_04015, A0A7Z2ZKT5)
  N-(5-phospho-beta-D-ribosyl)anthranilate = 1-(2-carboxyphenylamino)-1-deoxy-D-ribulose 5-phosphate [RHEA:21540]
Step 4 of 5: indole-3-glycerol-phosphate synthase (EC 4.1.1.48). Genes: trpC (HH215_04010, A0A7Z2ZJR1)
  1-(2-carboxyphenylamino)-1-deoxy-D-ribulose 5-phosphate + H(+) = (1S,2R)-1-C-(indol-3-yl)glycerol 3-phosphate + CO2 + H2O [RHEA:23476]
Step 5 of 5: tryptophan synthase (EC 4.2.1.20). Genes: trpA (HH215_04025, A0A7Z2VG26), trpB (HH215_27990, A0A7Z2VP39), trpB (HH215_04020, A0A7Z2ZK06)
  (1S,2R)-1-C-(indol-3-yl)glycerol 3-phosphate + L-serine = D-glyceraldehyde 3-phosphate + L-tryptophan + H2O [RHEA:10532]
